Menaquinone biosynthesis in Eubacterium ruminantium

Class: Quinol/quinone metabolism. Proteins placed by automatic annotation (unreviewed entries).

Other members. Genes: SAMN02745110_01995 (A0A1T4PI37)
